# Phenylalanine metabolism - Xenorhabdus doucetiae
KEGG pathway xdo00360
Organism: Xenorhabdus doucetiae (Prokaryotes > Bacteria > Enterobacteria > Xenorhabdus)
Genes are placed on KEGG's reference pathway by orthology. The organism may not use every step.
Class: Metabolism > Amino acid metabolism

[Phenylacetate degradation, phenylaxetate => acetyl-CoA/succinyl-CoA (module M00878, complete in this genome)]
(1) Phenylacetic acid => Phenylacetyl-CoA. ATP + Phenylacetic acid + CoA <=> AMP + Diphosphate + Phenylacetyl-CoA (R02539, EC 6.2.1.30). Catalysed by phenylacetate-CoA ligase: paaK (XDD1_3928).
(2) Phenylacetyl-CoA => 2-(1,2-Epoxy-1,2-dihydrophenyl)acetyl-CoA. Phenylacetyl-CoA + Oxygen + NADPH + H+ <=> 2-(1,2-Epoxy-1,2-dihydrophenyl)acetyl-CoA + H2O + NADP+ (R09838, EC 1.14.13.149). Catalysed by ring-1,2-phenylacetyl-CoA epoxidase subunit PaaA: paaA (XDD1_3918); ring-1,2-phenylacetyl-CoA epoxidase subunit PaaB: paaB (XDD1_3919); ring-1,2-phenylacetyl-CoA epoxidase subunit PaaC: paaC (XDD1_3920); ring-1,2-phenylacetyl-CoA epoxidase subunit PaaD: paaD (XDD1_3921); ring-1,2-phenylacetyl-CoA epoxidase subunit PaaE: paaE (XDD1_3922).
(3) 2-(1,2-Epoxy-1,2-dihydrophenyl)acetyl-CoA <=> 2-Oxepin-2(3H)-ylideneacetyl-CoA (R09837, EC 5.3.3.18). Catalysed by 2-(1,2-epoxy-1,2-dihydrophenyl)acetyl-CoA isomerase: paaG (XDD1_3924).
(4) 2-Oxepin-2(3H)-ylideneacetyl-CoA => 3-Oxo-5,6-dehydrosuberyl-CoA semialdehyde. 2-Oxepin-2(3H)-ylideneacetyl-CoA + H2O <=> 3-Oxo-5,6-dehydrosuberyl-CoA semialdehyde (R09836, EC 3.3.2.12). Catalysed by oxepin-CoA hydrolase / 3-oxo-5,6-dehydrosuberyl-CoA semialdehyde dehydrogenase: paaZ (XDD1_3917).
(5) 3-Oxo-5,6-dehydrosuberyl-CoA semialdehyde => 3-Oxo-5,6-dehydrosuberyl-CoA. 3-Oxo-5,6-dehydrosuberyl-CoA semialdehyde + NADP+ + H2O <=> 3-Oxo-5,6-dehydrosuberyl-CoA + NADPH + H+ (R09820, EC 1.2.1.91). Catalysed by oxepin-CoA hydrolase / 3-oxo-5,6-dehydrosuberyl-CoA semialdehyde dehydrogenase: paaZ.
(6) 3-Oxo-5,6-dehydrosuberyl-CoA => 5-Carboxy-2-pentenoyl-CoA. 3-Oxo-5,6-dehydrosuberyl-CoA + CoA <=> 5-Carboxy-2-pentenoyl-CoA + Acetyl-CoA (R09839, EC 2.3.1.223). Catalysed by 3-oxo-5,6-didehydrosuberyl-CoA/3-oxoadipyl-CoA thiolase: paaJ (XDD1_3927); 2-(1,2-epoxy-1,2-dihydrophenyl)acetyl-CoA isomerase: paaG.
(7) 5-Carboxy-2-pentenoyl-CoA => (3S)-3-Hydroxyadipyl-CoA. 5-Carboxy-2-pentenoyl-CoA + H2O <=> (3S)-3-Hydroxyadipyl-CoA (R06942, EC 4.2.1.17). Catalysed by enoyl-CoA hydratase: paaF (XDD1_3923).
(8) (3S)-3-Hydroxyadipyl-CoA => 3-Oxoadipyl-CoA. (3S)-3-Hydroxyadipyl-CoA + NAD+ <=> 3-Oxoadipyl-CoA + NADH + H+ (R06941, EC 1.1.1.157). Catalysed by 3-hydroxybutyryl-CoA dehydrogenase: xcnB (XDD1_1792), hbd (XDD1_2708), paaH (XDD1_3925).
(9) 3-Oxoadipyl-CoA => Succinyl-CoA. Succinyl-CoA + Acetyl-CoA <=> CoA + 3-Oxoadipyl-CoA (R00829, EC 2.3.1.174). Catalysed by 3-oxo-5,6-didehydrosuberyl-CoA/3-oxoadipyl-CoA thiolase: paaJ.

[Further reactions]
- Phenylacetyl-CoA => Phenylacetic acid. Phenylacetyl-CoA + H2O <=> Phenylacetic acid + CoA (R09840, EC 3.1.2.-). Catalysed by acyl-CoA thioesterase: paaI (XDD1_3926).
- Phenylpyruvate <=> L-Phenylalanine. L-Phenylalanine + 2-Oxoglutarate <=> Phenylpyruvate + L-Glutamate (R00694, EC 2.6.1.1, 2.6.1.57, 2.6.1.9). Catalysed by aspartate aminotransferase: aspC (XDD1_1590); histidinol-phosphate aminotransferase: hisC (XDD1_1526); aromatic-amino-acid transaminase: tyrB (XDD1_3230).
- D-Phenylalanine => Phenylpyruvate. D-Phenylalanine + H2O + Quinone <=> Phenylpyruvate + Ammonia + Hydroquinone (R01374, EC 1.4.5.1). Catalysed by D-amino-acid dehydrogenase: dadA (XDD1_2257).
- Phenylacetaldehyde <=> Phenylacetic acid. Phenylacetaldehyde + NAD+ + H2O <=> Phenylacetic acid + NADH + H+ (R02536, EC 1.2.1.39). Catalysed by phenylacetaldehyde dehydrogenase: feaB (XDD1_0657).
- L-Phenylalanine => N-Acetyl-L-phenylalanine. Acetyl-CoA + L-Phenylalanine <=> CoA + N-Acetyl-L-phenylalanine (R00693, EC 2.3.1.53). Catalysed by L-phenylalanine/L-methionine N-acetyltransferase: yhhY (XDD1_1664).

[Modules complete in this genome]
- Phenylacetate degradation, phenylaxetate => acetyl-CoA/succinyl-CoA (M00878)
